A KEGG organism pathway
Organism: Pseudotamlana carrageenivorans (Prokaryotes > Bacteria > Bacteroidota > Pseudotamlana)
Projected from a reference pathway through KEGG orthologs, so not all of it need apply to this organism.

## Genes
  C1A40_03670: phosphopyruvate hydratase [K01689; EC 4.2.1.11]
  C1A40_11280: polyribonucleotide nucleotidyltransferase [K00962; EC 2.7.7.8]
  C1A40_01755: RNA helicase [K11927; EC 5.6.2.7]
  C1A40_02695: ATP-dependent RNA helicase RhlE [K11927; EC 5.6.2.7]
  C1A40_16740: DEAD/DEAH box helicase [K11927; EC 5.6.2.7]
  rnr (C1A40_06610): ribonuclease R [K12573; EC 3.1.13.1]
  C1A40_01055: ATP-dependent RNA helicase [K05592; EC 5.6.2.7]
  C1A40_00740: ATP-dependent DNA helicase RecQ [K03654; EC 5.6.2.4]
  recQ (C1A40_02735): DNA helicase RecQ [K03654; EC 5.6.2.4]
  C1A40_13290: RecQ family ATP-dependent DNA helicase [K03654; EC 5.6.2.4]
  C1A40_01445: transcription termination factor Rho [K03628]
  rny (C1A40_12300): ribonuclease Y [K18682; EC 3.1.-.-]
  pfkA (C1A40_14525): 6-phosphofructokinase [K00850; EC 2.7.1.11]
  C1A40_16920: molecular chaperone DnaK [K04043]
  groL (C1A40_09985): chaperonin GroEL [K04077; EC 5.6.1.7]
  ppk1 (C1A40_15045): polyphosphate kinase 1 [K00937; EC 2.7.4.1]

The pathway described above: RNA degradation - Pseudotamlana carrageenivorans
KEGG pathway taj03018
Class: Genetic Information Processing > Folding, sorting and degradation
